# Porphyrin metabolism - Citrobacter amalonaticus Y19
KEGG pathway cama00860
Organism: Citrobacter amalonaticus Y19 (Prokaryotes > Bacteria > Enterobacteria > Citrobacter)
Derived from the reference map by orthology, which does not show that the pathway is active here.
Class: Metabolism > Metabolism of cofactors and vitamins

Porphyrins are a group of chemical compounds with the backbone ring structure consisting of four linked pyrrole units. Metal complexes of porphyrins, as well as those of corrinoids with the one-carbon shorter ring structure, play important biological roles. They include iron-containing heme, magnesium-containing chlorophyll, nickel-containing coenzyme F430 and cobalt-containing cobamide (such as vitamin B12 coenzyme) as shown in this map.

## Heme biosynthesis, plants and bacteria, glutamate => heme (module M00121, complete in this genome)
1) L-Glutamate => L-Glutamyl-tRNA(Glu). tRNA(Glu) + L-Glutamate + ATP <=> L-Glutamyl-tRNA(Glu) + Diphosphate + AMP (R05578, EC 6.1.1.17). Catalysed by glutamyl-tRNA synthetase: gltX (F384_13335).
2) L-Glutamyl-tRNA(Glu) => (S)-4-Amino-5-oxopentanoate. L-Glutamyl-tRNA(Glu) + NADPH + H+ <=> (S)-4-Amino-5-oxopentanoate + tRNA(Glu) + NADP+ (R04109, EC 1.2.1.70). Catalysed by glutamyl-tRNA reductase: hemA (F384_08325).
3) (S)-4-Amino-5-oxopentanoate => 5-Aminolevulinate. 5-Aminolevulinate <=> (S)-4-Amino-5-oxopentanoate (R02272, EC 5.4.3.8). Catalysed by glutamate-1-semialdehyde 2,1-aminomutase: F384_00815.
4) 5-Aminolevulinate => Porphobilinogen. 2 5-Aminolevulinate <=> Porphobilinogen + 2 H2O (R00036, EC 4.2.1.24). Catalysed by porphobilinogen synthase: F384_01525.
5) Porphobilinogen => Hydroxymethylbilane. 4 Porphobilinogen + H2O <=> Hydroxymethylbilane + 4 Ammonia (R00084, EC 2.5.1.61). Catalysed by hydroxymethylbilane synthase: hemC (F384_20650).
6) Hydroxymethylbilane => Uroporphyrinogen III. Hydroxymethylbilane <=> Uroporphyrinogen III + H2O (R03165, EC 4.2.1.75). Catalysed by uroporphyrinogen-III synthase: hemD (F384_20645).
7) Uroporphyrinogen III => Coproporphyrinogen III. Uroporphyrinogen III <=> Coproporphyrinogen III + 4 CO2 (R03197, EC 4.1.1.37). Catalysed by uroporphyrinogen decarboxylase: hemE (F384_22000).
8) Coproporphyrinogen III => Protoporphyrinogen IX. Coproporphyrinogen III + Oxygen <=> Protoporphyrinogen IX + 2 CO2 + 2 H2O (R03220, EC 1.3.3.3). Catalysed by coproporphyrinogen III oxidase: F384_13510. Alternatively: Coproporphyrinogen III + 2 S-Adenosyl-L-methionine <=> Protoporphyrinogen IX + 2 CO2 + 2 L-Methionine + 2 5'-Deoxyadenosine (R06895, EC 1.3.98.3). Catalysed by oxygen-independent coproporphyrinogen III oxidase: F384_20935.
9) Protoporphyrinogen IX => Protoporphyrin. Protoporphyrinogen IX + 3 Quinone <=> Protoporphyrin + 3 Hydroquinone (R09489, EC 1.3.5.3). Catalysed by menaquinone-dependent protoporphyrinogen oxidase: hemG (F384_20850). Alternatively: Protoporphyrinogen IX + 3 Acceptor <=> Protoporphyrin + 3 Reduced acceptor (R12605, EC 1.3.99.-). Catalysed by protoporphyrinogen IX oxidase: F384_12580.
10) Protoporphyrin => Heme. Protoporphyrin + Fe2+ <=> Heme + 2 H+ (R00310, EC 4.98.1.1). Catalysed by protoporphyrin/coproporphyrin ferrochelatase: F384_02135.

## Cobalamin biosynthesis, cobyrinate a,c-diamide => cobalamin (module M00122, complete in this genome)
1) Cob(II)yrinate a,c diamide => Adenosyl cobyrinate a,c diamide. 2 ATP + 2 Cob(II)yrinate a,c diamide + [Reduced NADPH---hemoprotein reductase] <=> 2 Triphosphate + 2 Adenosyl cobyrinate a,c diamide + [Oxidized NADPH---hemoprotein reductase] (R12184, EC 2.5.1.17). Catalysed by cob(I)alamin adenosyltransferase: F384_08050, F384_03260.
2) Adenosyl cobyrinate a,c diamide => Adenosyl cobyrinate hexaamide. Adenosyl cobyrinate a,c diamide + 4 L-Glutamine + 4 ATP + 4 H2O <=> Adenosyl cobyrinate hexaamide + 4 L-Glutamate + 4 Orthophosphate + 4 ADP (R05225, EC 6.3.5.10). Catalysed by adenosylcobyric acid synthase: F384_10305.
3) Adenosyl cobyrinate hexaamide => Adenosyl cobinamide. ATP + Adenosyl cobyrinate hexaamide + (R)-1-Aminopropan-2-ol <=> ADP + Orthophosphate + Adenosyl cobinamide (R07302, EC 6.3.1.10). Catalysed by adenosylcobinamide-phosphate synthase: F384_10380.
4) Adenosyl cobinamide => Adenosyl cobinamide phosphate. Adenosyl cobinamide + ATP <=> Adenosyl cobinamide phosphate + ADP (R05221, EC 2.7.1.156). Catalysed by adenosylcobinamide kinase / adenosylcobinamide-phosphate guanylyltransferase: cobU (F384_10300). Alternatively: Adenosyl cobinamide + GTP <=> Adenosyl cobinamide phosphate + GDP (R06558, EC 2.7.1.156). Catalysed by adenosylcobinamide kinase / adenosylcobinamide-phosphate guanylyltransferase: cobU.
* Alternative to steps 3-4: Adenosyl cobyrinate hexaamide => Adenosyl cobinamide phosphate. Adenosyl cobyrinate hexaamide + D-1-Aminopropan-2-ol O-phosphate + ATP <=> Adenosyl cobinamide phosphate + ADP + Orthophosphate (R06529, EC 6.3.1.10). Catalysed by adenosylcobinamide-phosphate synthase: F384_10380.
5) Adenosyl cobinamide phosphate => Adenosine-GDP-cobinamide. Adenosyl cobinamide phosphate + GTP <=> Adenosine-GDP-cobinamide + Diphosphate (R05222, EC 2.7.7.62). Catalysed by adenosylcobinamide kinase / adenosylcobinamide-phosphate guanylyltransferase: cobU.
6) New starting compound: Dimethylbenzimidazole => N1-(5-Phospho-alpha-D-ribosyl)-5,6-dimethylbenzimidazole. Nicotinate D-ribonucleotide + Dimethylbenzimidazole <=> Nicotinate + N1-(5-Phospho-alpha-D-ribosyl)-5,6-dimethylbenzimidazole + H+ (R04148, EC 2.4.2.21). Catalysed by nicotinate-nucleotide--dimethylbenzimidazole phosphoribosyltransferase: cobT (F384_10290).
7) N1-(5-Phospho-alpha-D-ribosyl)-5,6-dimethylbenzimidazole => alpha-Ribazole. N1-(5-Phospho-alpha-D-ribosyl)-5,6-dimethylbenzimidazole + H2O <=> alpha-Ribazole + Orthophosphate (R04594, EC 3.1.3.73). Catalysed by alpha-ribazole phosphatase: F384_02835.
8) Adenosine-GDP-cobinamide + alpha-Ribazole => Cobamide coenzyme. Cobamide coenzyme + GMP <=> Adenosine-GDP-cobinamide + alpha-Ribazole (R05223, EC 2.7.8.26). Catalysed by adenosylcobinamide-GDP ribazoletransferase: cobS (F384_10295).

## Siroheme biosynthesis, glutamyl-tRNA => siroheme (module M00846, complete in this genome)
1) L-Glutamyl-tRNA(Glu) => (S)-4-Amino-5-oxopentanoate. Reaction R04109 (hemA), as in step 2 of module M00121.
2) (S)-4-Amino-5-oxopentanoate => 5-Aminolevulinate. Reaction R02272 (F384_00815), as in step 3 of module M00121.
3) 5-Aminolevulinate => Porphobilinogen. Reaction R00036 (F384_01525), as in step 4 of module M00121.
4) Porphobilinogen => Hydroxymethylbilane. Reaction R00084 (hemC), as in step 5 of module M00121.
5) Hydroxymethylbilane => Uroporphyrinogen III. Reaction R03165 (hemD), as in step 6 of module M00121.
6) Uroporphyrinogen III => Precorrin 2. 2 S-Adenosyl-L-methionine + Uroporphyrinogen III <=> 2 S-Adenosyl-L-homocysteine + Precorrin 2 (R03194, EC 2.1.1.107). Catalysed by uroporphyrin-III C-methyltransferase / precorrin-2 dehydrogenase / sirohydrochlorin ferrochelatase: cysG (F384_18385); uroporphyrin-III C-methyltransferase: F384_03250; uroporphyrin-III C-methyltransferase: F384_20640.
7) Precorrin 2 => Sirohydrochlorin. Precorrin 2 + NAD+ <=> Sirohydrochlorin + NADH + H+ (R03947, EC 1.3.1.76). Catalysed by uroporphyrin-III C-methyltransferase / precorrin-2 dehydrogenase / sirohydrochlorin ferrochelatase: cysG.
8) Sirohydrochlorin => Siroheme. Siroheme + 2 H+ <=> Fe2+ + Sirohydrochlorin (R02864, EC 4.99.1.4). Catalysed by uroporphyrin-III C-methyltransferase / precorrin-2 dehydrogenase / sirohydrochlorin ferrochelatase: cysG.

## Cobalamin biosynthesis, anaerobic, uroporphyrinogen III => sirohydrochlorin => cobyrinate a,c-diamide (module M00924, partly present)
1) Uroporphyrinogen III => Precorrin 2. Reaction R03194 (cysG, F384_03250, F384_20640), as in step 6 of module M00846.
2) Precorrin 2 => Sirohydrochlorin. Reaction R03947 (cysG), as in step 7 of module M00846.
3) Sirohydrochlorin => Cobalt-sirohydrochlorin. Sirohydrochlorin + Cobalt ion <=> Cobalt-sirohydrochlorin + 2 H+ (R05807, EC 4.99.1.3). Catalysed by sirohydrochlorin cobaltochelatase: F384_10335.
4) Cobalt-sirohydrochlorin => Cobalt-factor III. Cobalt-sirohydrochlorin + S-Adenosyl-L-methionine <=> Cobalt-factor III + S-Adenosyl-L-homocysteine (R05808, EC 2.1.1.151). Catalysed by precorrin-2/cobalt-factor-2 C20-methyltransferase: F384_10330.
5) Cobalt-factor III => Cobalt-precorrin 4. S-Adenosyl-L-methionine + Cobalt-factor III + Reduced acceptor <=> S-Adenosyl-L-homocysteine + Cobalt-precorrin 4 + Acceptor (R11580, EC 2.1.1.272). Catalysed by precorrin-3B C17-methyltransferase / cobalt-factor III methyltransferase: cbiH (F384_10345).
6) Cobalt-precorrin 4 => Cobalt-precorrin 5A. Cobalt-precorrin 4 + S-Adenosyl-L-methionine <=> Cobalt-precorrin 5A + S-Adenosyl-L-homocysteine (R05810, EC 2.1.1.271). Catalysed by precorrin-4/cobalt-precorrin-4 C11-methyltransferase: cbiF (F384_10355).
7) Cobalt-precorrin 5A => Cobalt-precorrin 5B. Cobalt-precorrin 5A + H2O <=> Cobalt-precorrin 5B + Acetaldehyde (R07772, EC 3.7.1.12). Catalysed by cobalt-precorrin 5A hydrolase: F384_10350.
8) Cobalt-precorrin 5B => Cobalt-precorrin 6. Cobalt-precorrin 5B + S-Adenosyl-L-methionine <=> Cobalt-precorrin 6 + S-Adenosyl-L-homocysteine (R07773, EC 2.1.1.195). Catalysed by cobalt-precorrin-5B (C1)-methyltransferase: cbiD (F384_10370).
9) Cobalt-precorrin 6 => Cobalt-dihydro-precorrin 6. Cobalt-precorrin 6 + NADH + H+ <=> Cobalt-dihydro-precorrin 6 + NAD+ (R05812, EC 1.3.1.106). Catalysed by precorrin-6A/cobalt-precorrin-6A reductase: F384_10340.
10) Cobalt-dihydro-precorrin 6 => Cobalt-precorrin 7. Cobalt-dihydro-precorrin 6 + S-Adenosyl-L-methionine <=> Cobalt-precorrin 7 + S-Adenosyl-L-homocysteine + CO2 (R07774, EC 2.1.1.196). Catalysed by cobalt-precorrin-6B (C15)-methyltransferase: F384_10360.
11) Cobalt-precorrin 7 => Cobalt-precorrin 8. Cobalt-precorrin 7 + S-Adenosyl-L-methionine <=> Cobalt-precorrin 8 + S-Adenosyl-L-homocysteine (R07775, EC 2.1.1.289). Catalysed by cobalt-precorrin-7 (C5)-methyltransferase: F384_10365.
12) Cobalt-precorrin 8 <=> Cobyrinate (R05814, EC 5.4.99.60). Catalysed by precorrin-8X/cobalt-precorrin-8 methylmutase: cbiC (F384_10375).
13) Cobyrinate => Cob(II)yrinate a,c diamide. Cobyrinate + 2 L-Glutamine + 2 ATP + 2 H2O <=> Cob(II)yrinate a,c diamide + 2 L-Glutamate + 2 ADP + 2 Orthophosphate (R05815, EC 6.3.5.11). Catalysed by cobyrinic acid a,c-diamide synthase: F384_10385.

## Cobalamin biosynthesis, aerobic, uroporphyrinogen III => precorrin 2 => cobyrinate a,c-diamide (module M00925, partly present)
1) Uroporphyrinogen III => Precorrin 2. Reaction R03194 (cysG, F384_03250, F384_20640), as in step 6 of module M00846.
2) Precorrin 2 => Precorrin 3A. S-Adenosyl-L-methionine + Precorrin 2 <=> S-Adenosyl-L-homocysteine + Precorrin 3A + H+ (R03948, EC 2.1.1.130). Catalysed by precorrin-2/cobalt-factor-2 C20-methyltransferase: F384_10330.
3) Precorrin 3A => Precorrin 3B. Reaction R05217. No gene is listed for this step.
4) Precorrin 3B => Precorrin 4. S-Adenosyl-L-methionine + Precorrin 3B <=> S-Adenosyl-L-homocysteine + Precorrin 4 (R05180, EC 2.1.1.131). Catalysed by precorrin-3B C17-methyltransferase / cobalt-factor III methyltransferase: cbiH.
5) Precorrin 4 => Precorrin 5. S-Adenosyl-L-methionine + Precorrin 4 <=> S-Adenosyl-L-homocysteine + Precorrin 5 (R05181, EC 2.1.1.133). Catalysed by precorrin-4/cobalt-precorrin-4 C11-methyltransferase: cbiF.
6) Precorrin 5 => Precorrin 6X. Reaction R05219. No gene is listed for this step.
7) Precorrin 6X => Precorrin 6Y. Precorrin 6Y + NADP+ <=> Precorrin 6X + NADPH + H+ (R05150, EC 1.3.1.54). Catalysed by precorrin-6A/cobalt-precorrin-6A reductase: F384_10340.
8) Precorrin 6Y => Precorrin 8X. Reaction R05149. No gene is listed for this step.
9) Precorrin 8X <=> Hydrogenobyrinate (R05177, EC 5.4.99.61). Catalysed by precorrin-8X/cobalt-precorrin-8 methylmutase: cbiC.
10) Hydrogenobyrinate => Hydrogenobyrinate a,c diamide. Hydrogenobyrinate + 2 L-Glutamine + 2 ATP + 2 H2O <=> Hydrogenobyrinate a,c diamide + 2 Orthophosphate + 2 L-Glutamate + 2 ADP (R05224, EC 6.3.5.9). Catalysed by cobyrinic acid a,c-diamide synthase: F384_10385.
11) Hydrogenobyrinate a,c diamide => Cob(II)yrinate a,c diamide. Hydrogenobyrinate a,c diamide + Cobalt ion + ATP + H2O <=> Cob(II)yrinate a,c diamide + Orthophosphate + ADP + H+ (R05227, EC 6.6.1.2). Catalysed by cobaltochelatase CobS: F384_26480.

## Further reactions
* Coproporphyrin III => Fe-coproporphyrin III. Fe-coproporphyrin III + 2 H+ <=> Coproporphyrin III + Fe2+ (R11329, EC 4.99.1.9). Catalysed by protoporphyrin/coproporphyrin ferrochelatase: F384_02135.
* Cob(I)yrinate a,c diamide => Adenosyl cobyrinate a,c diamide. Cob(I)yrinate a,c diamide + ATP <=> Adenosyl cobyrinate a,c diamide + Triphosphate (R05220, EC 2.5.1.17). Catalysed by cob(I)alamin adenosyltransferase: F384_08050, F384_03260.
* Uroporphyrinogen I => Coproporphyrinogen I. Uroporphyrinogen I <=> Coproporphyrinogen I + 4 CO2 (R04972, EC 4.1.1.37). Catalysed by uroporphyrinogen decarboxylase: hemE.
* Fe2+ => Fe3+. Oxygen + 4 Fe2+ + 4 H+ <=> 4 Fe3+ + 2 H2O (R00078, EC 1.16.3.1). Catalysed by bacterioferritin: F384_18230.
* Heme => Heme O. Heme + H2O + trans,trans-Farnesyl diphosphate <=> Heme O + Diphosphate (R07411, EC 2.5.1.141). Catalysed by heme o synthase: F384_01885.
* Cob(I)alamin => Cobamide coenzyme. ATP + Cob(I)alamin <=> Triphosphate + Cobamide coenzyme (R01492, EC 2.5.1.154, 2.5.1.17). Catalysed by ethanolamine utilization cobalamin adenosyltransferase: F384_13580; cob(I)alamin adenosyltransferase: F384_08050, F384_03260.
* L-Threonine => L-Threonine O-3-phosphate. L-Threonine + ATP <=> L-Threonine O-3-phosphate + ADP (R06531, EC 2.7.1.177). Catalysed by L-threonine kinase: F384_10500.
* L-Threonine O-3-phosphate => D-1-Aminopropan-2-ol O-phosphate. L-Threonine O-3-phosphate <=> D-1-Aminopropan-2-ol O-phosphate + CO2 (R06530, EC 4.1.1.81). Catalysed by threonine-phosphate decarboxylase: F384_02840.
* Cobinamide => Adenosyl cobinamide. ATP + Cobinamide <=> Triphosphate + Adenosyl cobinamide (R07268, EC 2.5.1.17). Catalysed by cob(I)alamin adenosyltransferase: F384_08050, F384_03260.

## Modules complete in this genome
* Heme biosynthesis, plants and bacteria, glutamate => heme (M00121)
* Cobalamin biosynthesis, cobyrinate a,c-diamide => cobalamin (M00122)
* Siroheme biosynthesis, glutamyl-tRNA => siroheme (M00846)
